# Glyoxylate and dicarboxylate metabolism - Drosophila virilis
KEGG pathway dvi00630
Organism: Drosophila virilis (Eukaryotes > Animals > Insects > Diptera)
Genes are placed on KEGG's reference pathway by orthology. The organism may not use every step.
Class: Metabolism > Carbohydrate metabolism

[Photorespiration (module M00532, partly present)]
Step 1: D-Ribulose 1,5-bisphosphate => 2-Phosphoglycolate + 3-Phospho-D-glycerate. Reaction R03140. No gene is listed for this step.
Step 2: 2-Phosphoglycolate => Glycolate. 2-Phosphoglycolate + H2O <=> Glycolate + Orthophosphate (R01334, EC 3.1.3.18). Catalysed by phosphoglycolate phosphatase: 6623233, 6623611, 6624475.
Step 3: Glycolate + Oxygen <=> Glyoxylate + Hydrogen peroxide (R00475, EC 1.1.3.15). Catalysed by (S)-2-hydroxy-acid oxidase: 6625538, 6625983, 6626788.
Step 4: Hydrogen peroxide => Oxygen. 2 Hydrogen peroxide <=> Oxygen + 2 H2O (R00009, EC 1.11.1.6). Catalysed by catalase: Cat (6622887), CatB (6633947).
Step 5: From the product of step 3: Glyoxylate + L-Glutamate => 2-Oxoglutarate + Glycine. Glycine + 2-Oxoglutarate <=> Glyoxylate + L-Glutamate (R00372, EC 2.6.1.44). Catalysed by alanine-glyoxylate transaminase / (R)-3-amino-2-methylpropionate-pyruvate transaminase: 6622852; alanine-glyoxylate transaminase / serine-glyoxylate transaminase / serine-pyruvate transaminase: Agxt (6633415).
  Alternative to step 5: Glyoxylate => Glycine. L-Alanine + Glyoxylate <=> Pyruvate + Glycine (R00369, EC 2.6.1.44). Catalysed by alanine-glyoxylate transaminase / (R)-3-amino-2-methylpropionate-pyruvate transaminase: 6622852; alanine-glyoxylate transaminase / serine-glyoxylate transaminase / serine-pyruvate transaminase: Agxt.
Step 6: Glycine => L-Serine. 5,10-Methylenetetrahydrofolate + Glycine + H2O <=> Tetrahydrofolate + L-Serine (R00945, EC 2.1.2.1). Catalysed by glycine hydroxymethyltransferase: Shmt (6636045).
Step 7: L-Serine + Glyoxylate <=> Hydroxypyruvate + Glycine (R00588, EC 2.6.1.45). Catalysed by alanine-glyoxylate transaminase / serine-glyoxylate transaminase / serine-pyruvate transaminase: Agxt.
Step 8: Hydroxypyruvate => D-Glycerate. D-Glycerate + NAD+ <=> Hydroxypyruvate + NADH + H+ (R01388, EC 1.1.1.81). Catalysed by glyoxylate/hydroxypyruvate reductase: 6628817, 6629413. Alternatively: D-Glycerate + NADP+ <=> Hydroxypyruvate + NADPH + H+ (R01392, EC 1.1.1.79, 1.1.1.81). Catalysed by glyoxylate/hydroxypyruvate reductase: 6628817, 6629413.
Step 9: D-Glycerate => 3-Phospho-D-glycerate. Reaction R01514. No gene is listed for this step.
Step 10: From the product of step 7: Glycine => Ammonia. Glycine + Tetrahydrofolate + NAD+ <=> 5,10-Methylenetetrahydrofolate + Ammonia + CO2 + NADH + H+ (R01221, EC 1.4.1.27). Catalysed by glycine cleavage system P protein (glycine dehydrogenase): 6631201; dihydrolipoyl dehydrogenase: 6624439; glycine cleavage system T protein (aminomethyltransferase): 6627780; glycine cleavage system H protein: ppl (6623915).

[Glyoxylate cycle (module M00012, partly present)]
Step 1: Acetyl-CoA + Oxaloacetate <=> Citrate. Citrate + CoA <=> Acetyl-CoA + H2O + Oxaloacetate (R00351, EC 2.3.3.1). Catalysed by citrate synthase: kdn (6633238).
Step 2: Citrate <=> cis-Aconitate. Citrate <=> cis-Aconitate + H2O (R01325, EC 4.2.1.3). Catalysed by aconitate hydratase: mAcon1 (6627470), Irp-1B (6629407), mAcon2 (6630322).
Step 3: cis-Aconitate <=> Isocitrate. Isocitrate <=> cis-Aconitate + H2O (R01900, EC 4.2.1.3). Catalysed by aconitate hydratase: mAcon1, Irp-1B, mAcon2.
Step 4: Isocitrate => Glyoxylate. Reaction R00479. No gene is listed for this step.
Step 5: Acetyl-CoA + Glyoxylate => (S)-Malate. Reaction R00472 or R00473 then R10612. No gene is listed for this step.
Step 6: (S)-Malate <=> Oxaloacetate. (S)-Malate + NAD+ <=> Oxaloacetate + NADH + H+ (R00342, EC 1.1.1.37). Catalysed by malate dehydrogenase: Mdh1 (6629059); malate dehydrogenase: Mdh2 (6630367).

[Further reactions]
  Acetyl-CoA => Acetoacetyl-CoA. 2 Acetyl-CoA <=> CoA + Acetoacetyl-CoA (R00238, EC 2.3.1.9). Catalysed by acetyl-CoA C-acetyltransferase: Acat2 (6622759), Acat1 (6633569).
  Glycolate <=> Glyoxylate. Glycolate + NADP+ <=> Glyoxylate + NADPH + H+ (R00465, EC 1.1.1.79). Catalysed by glyoxylate/hydroxypyruvate reductase: 6628817, 6629413.
  L-Glutamate => L-Glutamine. ATP + L-Glutamate + Ammonia <=> ADP + Orthophosphate + L-Glutamine (R00253, EC 6.3.1.2). Catalysed by glutamine synthetase: Gs2 (6635471), Gs1 (6635652).
  Acetate => Acetyl-CoA. ATP + Acetate + CoA <=> AMP + Diphosphate + Acetyl-CoA (R00235, EC 6.2.1.1). Catalysed by acetyl-CoA synthetase: AcCoAS (6623809).
  N-Formylderivatives => Formate. L-Formylkynurenine + H2O <=> Formate + L-Kynurenine (R01959, EC 3.5.1.9). Catalysed by arylformamidase: KFase (6634215).

[Compounds on the reference map, across all species]
Oxygen; CO2; Ammonia; Pyruvate; Acetyl-CoA; L-Glutamate; 2-Oxoglutarate; Hydrogen peroxide; Acetate; Oxaloacetate; Glycine; Succinate; Glyoxylate; Formate; L-Glutamine; L-Serine; Succinyl-CoA; Propanoyl-CoA; Glycerone phosphate; Butanoyl-CoA; (S)-Malate; Citrate; Glycolate; Hydroxypyruvate; 3-Phospho-D-glycerate; Oxalate; D-Glycerate; Glycolaldehyde; Isocitrate; Oxalyl-CoA; Acetoacetyl-CoA; cis-Aconitate; meso-Tartaric acid; 2-Phospho-D-glycerate; (S)-Methylmalonyl-CoA; Formyl-CoA; Crotonoyl-CoA; Pentanoyl-CoA; (R,R)-Tartaric acid; Dihydroxyfumarate; 2-Phosphoglycolate; 4-Hydroxy-2-oxoglutarate; 2-Hydroxy-3-oxopropanoate; D-Ribulose 1,5-bisphosphate; (R)-Methylmalonyl-CoA; Ethylene glycol; Mesaconate; 3-Ethylmalate; 3-Oxalomalate; 3-Propylmalate; Formyl phosphate; 2-Hydroxy-3-oxoadipate; 2-Hydroxy-3-oxosuccinate; trans-2,3-Epoxysuccinate; (R)-3-Hydroxybutanoyl-CoA; L-threo-3-Methylaspartate; L-Malyl-CoA; L-erythro-3-Methylmalyl-CoA; 2-Methylfumaryl-CoA; N-Formylderivatives; (2S)-Ethylmalonyl-CoA; (2S)-Methylsuccinyl-CoA; (2R)-Ethylmalonyl-CoA; D-Ribulose 1-phosphate

[Modules complete in this genome]
  Glycine cleavage system (M00621)

[Related pathways]
  Glycolysis / Gluconeogenesis; Citrate cycle (TCA cycle); Pentose phosphate pathway; Ascorbate and aldarate metabolism; Fatty acid degradation; Purine metabolism; Alanine, aspartate and glutamate metabolism; Glycine, serine and threonine metabolism; Pyruvate metabolism; Vitamin B6 metabolism; Nitrogen metabolism
